Pyridoxal phosphate biosynthesis in Actinoalloteichus hoggarensis DSM 45943

Genome GCF_002234535.1 (Actinomycetota); 6 of 8 orthologous groups present.

- PdxB, 4-phosphoerythronate dehydrogenase (COG1052; EC 1.1.1.290): AHOG_RS15130 (WP_093941938.1, 385 aa), AHOG_RS20680 (WP_093942822.1, 318 aa)
- dxs, Deoxyxylulose-5-phosphate synthase (COG1154; EC 2.2.1.7): AHOG_RS08020 (WP_093944268.1, 663 aa)
- pdxA, 4-hydroxy-L-threonine phosphate dehydrogenase PdxA (COG1995; EC 1.1.1.262): AHOG_RS00865 (WP_211290507.1, 332 aa), AHOG_RS04295 (WP_093944144.1, 340 aa), AHOG_RS29295 (WP_211290553.1, 345 aa)
- pdxH, Pyridoxine/pyridoxamine 5'-phosphate oxidase (COG0259; EC 1.4.3.5): AHOG_RS22170 (WP_211290477.1, 142 aa), AHOG_RS26200 (WP_093943697.1, 217 aa)
- SNZ1, Pyridoxal 5'-phosphate synthase subunit PdxS (COG0214; EC 4.3.3.6): AHOG_RS10150 (WP_281258085.1, 310 aa)
- SNZ2, Pyridoxal 5'-phosphate synthase subunit PdxT (glutamine amidotransferase) (COG0311; EC 4.3.3.6): AHOG_RS10180 (WP_093941142.1, 206 aa)
Not found in this genome: pdxJ (COG0854), pdxK (COG2240)
